# mRNA surveillance pathway - Miscanthus floridulus
KEGG pathway mflo03015
Organism: Miscanthus floridulus (Eukaryotes > Plants > Monocots > Grass family)
The steps and any description are KEGG's general ones. This genome's genes are matched to them by orthology.
Class: Genetic Information Processing > Translation

The mRNA surveillance pathway is a quality control mechanism that detects and degrades abnormal mRNAs. These pathways include nonsense-mediated mRNA decay (NMD), nonstop mRNA decay (NSD), and no-go decay (NGD). NMD is a mechanism that eliminates mRNAs containing premature translation-termination codons (PTCs). In vertebrates, PTCs trigger efficient NMD when located upstream of an exon junction complex (EJC). Upf3, together with Upf1 and Upf2, may signal the presence of the PTC to the 5'end of the transcript, resulting in decapping and rapid exonucleolytic digestion of the mRNA. In the NSD pathway, which targets mRNAs lacking termination codons, the ribosome is believed to translate through the 3' untranslated region and stall at the end of the poly(A) tail. NSD involves an eRF3-like protein, Ski7p, which is hypothesized to bind the empty A site of the ribosome and recruit the exosome to degrade the mRNA from the 3' end. NGD targets mRNAs with stalls in translation elongation for endonucleolytic cleavage in a process involving the Dom34 and Hbs1 proteins.

Interactions and regulation (reference wiring, genes placed by orthology):
  136466817 [CLP1]/136466874 [CLP1]/136471384 [CLP1] binds 136501960 [PCF11] group (136501960 [PCF11], 136534036 [PCF11], 136534674 [PCF11], 136541737 [PCF11]).
  The complex of 136515129 [CPSF3] group (136515129 [CPSF3], 136516974 [CPSF3], 136518758 [CPSF3], 136537656 [CPSF3]) + 136450014 [CPSF2] + 136494569 [CPSF1] + 136456729 [CPSF4] group (136456729 [CPSF4], 136457234 [CPSF4], 136521346 [CPSF4], 136521394 [CPSF4], 136527803 [CPSF4], 136527948 [CPSF4]) binds the complex of 136512159 [WDR82] group (136512159 [WDR82], 136517343 [WDR82], 136518260 [WDR82], 136532114 [WDR82], 136532316 [WDR82], 136532317 [WDR82], 136544914 [WDR82], 136550749 [WDR82]) + 136452144 [PPP1C] group (136452144 [PPP1C], 136452166 [PPP1C], 136467942 [PPP1C], 136468034 [PPP1C], 136473145 [PPP1C], 136478382 [PPP1C], 136501265 [PPP1C], 136511985 [PPP1C], 136512147 [PPP1C], 136516440 [PPP1C], 136516492 [PPP1C], 136516867 [PPP1C], 136516960 [PPP1C], 136520337 [PPP1C], 136528659 [PPP1C], 136533926 [PPP1C], 136535942 [PPP1C], 136547930 [PPP1C]) + 136505326 [SSU72]/136508682 [SSU72].
  136450313 [SYMPK] group (136450313 [SYMPK], 136450376 [SYMPK], 136456423 [SYMPK], 136542834 [SYMPK]) binds 136514432 [CSTF3].
  136477275 [MSI]/136542520 [MSI] binds 136549715 [PABPC].
  136511994 [ETF1]/136538380 [ETF1] binds the complex of 136542341 [UPF1]/136550185 [UPF1] + 136477753 [UPF2].
  136457296 [SMG1]/136518851 [SMG1] binds 136454737 [PPP2C] group (136454737 [PPP2C], 136466822 [PPP2C], 136466875 [PPP2C], 136476027 [PPP2C], 136482622 [PPP2C], 136516037 [PPP2C], 136516419 [PPP2C], 136519911 [PPP2C], 136522203 [PPP2C], 136526040 [PPP2C], 136528106 [PPP2C], 136537275 [PPP2C], 136537364 [PPP2C], 136519995 [PPP2R1], 136520635 [PPP2R1], 136527431 [PPP2R1], 136528030 [PPP2R1], 136450088 [PPP2R2], 136450132 [PPP2R2], 136466918 [PPP2R2], 136466919 [PPP2R2], 136467299 [PPP2R2], 136476041 [PPP2R2], 136476103 [PPP2R2], 136519899 [PPP2R2], 136527248 [PPP2R2], 136527345 [PPP2R2], 136462928 [PPP2R3], 136512126 [PPP2R3], 136512268 [PPP2R3], 136516946 [PPP2R3], 136517155 [PPP2R3], 136520757 [PPP2R3], 136525177 [PPP2R3], 136525343 [PPP2R3], 136536196 [PPP2R3], 136449505 [PPP2R5], 136454984 [PPP2R5], 136456385 [PPP2R5], 136458733 [PPP2R5], 136461638 [PPP2R5], 136461644 [PPP2R5], 136476645 [PPP2R5], 136490832 [PPP2R5], 136496341 [PPP2R5], 136500553 [PPP2R5], 136500570 [PPP2R5], 136510044 [PPP2R5], 136512153 [PPP2R5], 136514455 [PPP2R5], 136514858 [PPP2R5], 136515074 [PPP2R5], 136518329 [PPP2R5], 136521684 [PPP2R5], 136541630 [PPP2R5], 136546672 [PPP2R5], 136549581 [PPP2R5], 136549582 [PPP2R5], 136550081 [PPP2R5]).
  136457296 [SMG1]/136518851 [SMG1] activates 136542341 [UPF1]/136550185 [UPF1] by phosphorylation and binding.

Genes:
  136452375: mRNA cap guanine-N7 methyltransferase 1 [K00565; EC 2.1.1.56]
  136476391: mRNA cap guanine-N7 methyltransferase 1-like isoform X1 [K00565; EC 2.1.1.56]
  136493247: mRNA cap guanine-N7 methyltransferase 2-like isoform X1 [K00565; EC 2.1.1.56]
  136493280: mRNA cap guanine-N7 methyltransferase 2-like isoform X1 [K00565; EC 2.1.1.56]
  136511994: eukaryotic peptide chain release factor subunit 1-2-like [K03265]
  136538380: eukaryotic peptide chain release factor subunit 1-3 [K03265]
  136519995: serine\/threonine-protein phosphatase 2A 65 kDa regulatory subunit A beta isoform-like isoform X1 [K03456]
  136520635: serine\/threonine-protein phosphatase 2A 65 kDa regulatory subunit A beta isoform-like isoform X1 [K03456]
  136527431: LOW QUALITY PROTEIN: serine\/threonine-protein phosphatase 2A 65 kDa regulatory subunit A beta isoform-like [K03456]
  136528030: serine\/threonine-protein phosphatase 2A 65 kDa regulatory subunit A beta isoform-like [K03456]
  136450088: serine\/threonine protein phosphatase 2A 55 kDa regulatory subunit B beta isoform-like isoform X1 [K04354]
  136450132: serine\/threonine protein phosphatase 2A 55 kDa regulatory subunit B beta isoform-like isoform X1 [K04354]
  136466918: LOW QUALITY PROTEIN: serine\/threonine protein phosphatase 2A 55 kDa regulatory subunit B beta isoform-like [K04354]
  136466919: serine\/threonine protein phosphatase 2A 55 kDa regulatory subunit B beta isoform-like [K04354]
  136467299: serine\/threonine protein phosphatase 2A 55 kDa regulatory subunit B beta isoform-like [K04354]
  136476041: serine\/threonine protein phosphatase 2A 55 kDa regulatory subunit B beta isoform-like [K04354]
  136476103: serine\/threonine protein phosphatase 2A 55 kDa regulatory subunit B beta isoform-like [K04354]
  136519899: serine\/threonine protein phosphatase 2A 55 kDa regulatory subunit B alpha isoform isoform X1 [K04354]
  136527248: serine\/threonine protein phosphatase 2A 55 kDa regulatory subunit B alpha isoform-like isoform X1 [K04354]
  136527345: serine\/threonine protein phosphatase 2A 55 kDa regulatory subunit B alpha isoform-like isoform X1 [K04354]
  136454737: serine\/threonine-protein phosphatase PP2A-2 catalytic subunit-like [K04382; EC 3.1.3.16]
  136466822: serine\/threonine-protein phosphatase PP2A-1 catalytic subunit-like [K04382; EC 3.1.3.16]
  136466875: serine\/threonine-protein phosphatase PP2A-1 catalytic subunit-like [K04382; EC 3.1.3.16]
  136476027: serine\/threonine-protein phosphatase PP2A-1 catalytic subunit-like [K04382; EC 3.1.3.16]
  136482622: serine\/threonine-protein phosphatase PP2A-2 catalytic subunit-like [K04382; EC 3.1.3.16]
  136516037: serine\/threonine-protein phosphatase PP2A-2 catalytic subunit [K04382; EC 3.1.3.16]
  136516419: serine\/threonine-protein phosphatase PP2A-2 catalytic subunit [K04382; EC 3.1.3.16]
  136519911: serine\/threonine-protein phosphatase PP2A-1 catalytic subunit [K04382; EC 3.1.3.16]
  136522203: serine\/threonine-protein phosphatase PP2A-1 catalytic subunit-like [K04382; EC 3.1.3.16]
  136526040: putative serine\/threonine-protein phosphatase PP2A-4 catalytic subunit [K04382; EC 3.1.3.16]
  136528106: serine\/threonine-protein phosphatase PP2A-1 catalytic subunit-like [K04382; EC 3.1.3.16]
  136537275: putative serine\/threonine-protein phosphatase PP2A-4 catalytic subunit isoform X1 [K04382; EC 3.1.3.16]
  136537364: putative serine\/threonine-protein phosphatase PP2A-4 catalytic subunit isoform X1 [K04382; EC 3.1.3.16]
  136450313: uncharacterized protein isoform X1 [K06100]
  136450376: uncharacterized protein isoform X1 [K06100]
  136456423: uncharacterized protein [K06100]
  136542834: uncharacterized protein [K06100]
  136452144: serine/threonine-protein phosphatase PP1-like [K06269; EC 3.1.3.16]
  136452166: serine/threonine-protein phosphatase PP1-like [K06269; EC 3.1.3.16]
  136467942: serine/threonine-protein phosphatase PP1 isoform X1 [K06269; EC 3.1.3.16]
  136468034: serine/threonine-protein phosphatase PP1 isoform X1 [K06269; EC 3.1.3.16]
  136473145: serine/threonine-protein phosphatase PP1-like [K06269; EC 3.1.3.16]
  136478382: serine/threonine-protein phosphatase PP1-like isoform X1 [K06269; EC 3.1.3.16]
  136501265: serine/threonine-protein phosphatase PP1-like [K06269; EC 3.1.3.16]
  136511985: serine/threonine-protein phosphatase PP1-like [K06269; EC 3.1.3.16]
  136512147: serine/threonine-protein phosphatase PP1-like [K06269; EC 3.1.3.16]
  136516440: serine/threonine-protein phosphatase PP1-like [K06269; EC 3.1.3.16]
  136516492: serine/threonine-protein phosphatase PP1-like [K06269; EC 3.1.3.16]
  136516867: serine/threonine-protein phosphatase PP1-like [K06269; EC 3.1.3.16]
  136516960: serine/threonine-protein phosphatase PP1-like [K06269; EC 3.1.3.16]
  136520337: serine/threonine-protein phosphatase PP1-like [K06269; EC 3.1.3.16]
  136528659: serine/threonine-protein phosphatase PP1 isozyme 3-like [K06269; EC 3.1.3.16]
  136533926: serine/threonine-protein phosphatase PP1-like [K06269; EC 3.1.3.16]
  136535942: serine/threonine-protein phosphatase PP1-like [K06269; EC 3.1.3.16]
  136547930: serine/threonine-protein phosphatase PP1 [K06269; EC 3.1.3.16]
  136457296: uncharacterized protein [K08873; EC 2.7.11.1]
  136518851: uncharacterized protein isoform X1 [K08873; EC 2.7.11.1]
  136462928: serine\/threonine protein phosphatase 2A regulatory subunit B''beta-like [K11583]
  136512126: probable serine\/threonine-protein phosphatase 2A regulatory subunit B'' subunit TON2 [K11583]
  136512268: probable serine\/threonine-protein phosphatase 2A regulatory subunit B'' subunit TON2 [K11583]
  136516946: probable serine\/threonine-protein phosphatase 2A regulatory subunit B'' subunit TON2 [K11583]
  136517155: probable serine\/threonine-protein phosphatase 2A regulatory subunit B'' subunit TON2 [K11583]
  136520757: probable serine\/threonine protein phosphatase 2A regulatory subunit B''delta [K11583]
  136525177: probable serine\/threonine protein phosphatase 2A regulatory subunit B''delta [K11583]
  136525343: probable serine\/threonine protein phosphatase 2A regulatory subunit B''delta [K11583]
  136536196: probable serine\/threonine protein phosphatase 2A regulatory subunit B''delta [K11583]
  136449505: serine\/threonine protein phosphatase 2A 57 kDa regulatory subunit B' kappa isoform-like [K11584]
  136454984: serine\/threonine protein phosphatase 2A 57 kDa regulatory subunit B' kappa isoform-like [K11584]
  136456385: serine\/threonine protein phosphatase 2A 57 kDa regulatory subunit B' kappa isoform-like [K11584]
  136458733: serine\/threonine protein phosphatase 2A 57 kDa regulatory subunit B' kappa isoform-like [K11584]
  136461638: serine\/threonine protein phosphatase 2A 57 kDa regulatory subunit B' kappa isoform-like [K11584]
  136461644: serine\/threonine protein phosphatase 2A 57 kDa regulatory subunit B' kappa isoform-like [K11584]
  136476645: serine\/threonine protein phosphatase 2A 57 kDa regulatory subunit B' theta isoform-like [K11584]
  136490832: serine\/threonine protein phosphatase 2A 57 kDa regulatory subunit B' theta isoform-like isoform X1 [K11584]
  136496341: serine\/threonine protein phosphatase 2A 57 kDa regulatory subunit B' theta isoform-like [K11584]
  136500553: serine\/threonine protein phosphatase 2A 57 kDa regulatory subunit B' theta isoform-like [K11584]
  136500570: serine\/threonine protein phosphatase 2A 57 kDa regulatory subunit B' theta isoform-like [K11584]
  136510044: serine\/threonine protein phosphatase 2A 57 kDa regulatory subunit B' kappa isoform [K11584]
  136512153: serine\/threonine protein phosphatase 2A 57 kDa regulatory subunit B' kappa isoform-like [K11584]
  136514455: serine\/threonine protein phosphatase 2A 57 kDa regulatory subunit B' theta isoform-like [K11584]
  136514858: serine\/threonine protein phosphatase 2A 57 kDa regulatory subunit B' theta isoform-like [K11584]
  136515074: serine\/threonine protein phosphatase 2A 57 kDa regulatory subunit B' theta isoform-like [K11584]
  136518329: serine\/threonine protein phosphatase 2A 57 kDa regulatory subunit B' kappa isoform-like isoform X1 [K11584]
  136521684: serine\/threonine protein phosphatase 2A 57 kDa regulatory subunit B' alpha isoform-like [K11584]
  136541630: serine\/threonine protein phosphatase 2A 57 kDa regulatory subunit B' theta isoform-like [K11584]
  136546672: serine\/threonine protein phosphatase 2A 57 kDa regulatory subunit B' alpha isoform-like [K11584]
  136549581: serine\/threonine protein phosphatase 2A 57 kDa regulatory subunit B' theta isoform-like [K11584]
  136549582: serine\/threonine protein phosphatase 2A 57 kDa regulatory subunit B' theta isoform-like [K11584]
  136550081: serine\/threonine protein phosphatase 2A 57 kDa regulatory subunit B' alpha isoform-like [K11584]
  136452280: DEAD-box ATP-dependent RNA helicase 15 [K12812; EC 5.6.2.7]
  136511427: DEAD-box ATP-dependent RNA helicase 15-like isoform X1 [K12812; EC 5.6.2.7]
  136518067: DEAD-box ATP-dependent RNA helicase 15-like isoform X1 [K12812; EC 5.6.2.7]
  136529844: uncharacterized protein [K12875]
  136530711: uncharacterized protein isoform X1 [K12875]
  136550448: uncharacterized protein [K12875]
  136452240: RNA-binding protein Y14A [K12876]
  136517081: RNA-binding protein Y14A-like [K12876]
  136517351: RNA-binding protein Y14A-like [K12876]
  136463781: nuclear cap-binding protein subunit 2 [K12883]
  136464896: eukaryotic initiation factor 4A-III homolog A [K13025; EC 5.6.2.7]
  136478470: eukaryotic initiation factor 4A-III homolog A [K13025; EC 5.6.2.7]
  136449563: transcription initiation factor TFIID subunit 15b-like [K13098]
  136538484: uncharacterized protein [K13114]
  136551041: uncharacterized protein [K13114]
  136549715: polyadenylate-binding protein 2-like [K13126]
  136547875: uncharacterized protein [K13171]
  136475943: uncharacterized protein [K13917; EC 2.7.7.50, 3.6.1.74]
  136483702: uncharacterized protein [K13917; EC 2.7.7.50, 3.6.1.74]
  136483737: uncharacterized protein [K13917; EC 2.7.7.50, 3.6.1.74]
  136537301: partner of Y14 and mago [K14294]
  136462575: histone deacetylase complex subunit SAP18-like [K14324]
  136470964: histone deacetylase complex subunit SAP18-like [K14324]
  136454115: serine/arginine-rich splicing factor SR45-like [K14325]
  136475087: serine/arginine-rich splicing factor SR45-like [K14325]
  136542341: regulator of nonsense transcripts 1 homolog isoform X1 [K14326; EC 5.6.2.5, 5.6.2.3]
  136550185: LOW QUALITY PROTEIN: regulator of nonsense transcripts 1 homolog [K14326; EC 5.6.2.5, 5.6.2.3]
  136477753: regulator of nonsense transcripts UPF2-like isoform X1 [K14327]
  136466928: nuclear poly(A) polymerase 4-like isoform X1 [K14376; EC 2.7.7.19]
  136466934: nuclear poly(A) polymerase 4-like isoform X1 [K14376; EC 2.7.7.19]
  136476052: nuclear poly(A) polymerase 4-like isoform X1 [K14376; EC 2.7.7.19]
  136476115: nuclear poly(A) polymerase 4-like isoform X1 [K14376; EC 2.7.7.19]
  136494566: nuclear poly(A) polymerase 4-like [K14376; EC 2.7.7.19]
  136520093: nuclear poly(A) polymerase 4-like isoform X1 [K14376; EC 2.7.7.19]
  136521738: nuclear poly(A) polymerase 4-like isoform X1 [K14376; EC 2.7.7.19]
  136524869: nuclear poly(A) polymerase 4-like [K14376; EC 2.7.7.19]
  136529373: nuclear poly(A) polymerase 4-like isoform X1 [K14376; EC 2.7.7.19]
  136529851: nuclear poly(A) polymerase 4-like isoform X1 [K14376; EC 2.7.7.19]
  136533170: nuclear poly(A) polymerase 1-like [K14376; EC 2.7.7.19]
  136546058: nuclear poly(A) polymerase 3 isoform X1 [K14376; EC 2.7.7.19]
  136547413: nuclear poly(A) polymerase 1-like [K14376; EC 2.7.7.19]
  136552950: nuclear poly(A) polymerase 3-like [K14376; EC 2.7.7.19]
  136478142: polyadenylate-binding protein 2-like [K14396]
  136472760: uncharacterized protein [K14398]
  136476734: uncharacterized protein [K14398]
  136501192: uncharacterized protein [K14398]
  136466817: protein CLP1 homolog [K14399; EC 2.7.1.78]
  136466874: protein CLP1 homolog [K14399; EC 2.7.1.78]
  136471384: protein CLP1 homolog [K14399; EC 2.7.1.78]
  136501960: polyadenylation and cleavage factor homolog 4-like isoform X1 [K14400]
  136534036: polyadenylation and cleavage factor homolog 4-like [K14400]
  136534674: polyadenylation and cleavage factor homolog 4-like isoform X1 [K14400]
  136541737: polyadenylation and cleavage factor homolog 4-like [K14400]
  136494569: probable cleavage and polyadenylation specificity factor subunit 1 isoform X1 [K14401]
  136450014: cleavage and polyadenylation specificity factor subunit 2-like isoform X1 [K14402]
  136515129: cleavage and polyadenylation specificity factor subunit 3-I-like [K14403; EC 3.1.27.-]
  136516974: cleavage and polyadenylation specificity factor subunit 3-I-like [K14403; EC 3.1.27.-]
  136518758: cleavage and polyadenylation specificity factor subunit 3-I-like [K14403; EC 3.1.27.-]
  136537656: cleavage and polyadenylation specificity factor subunit 3-I-like [K14403; EC 3.1.27.-]
  136456729: uncharacterized protein [K14404]
  136457234: uncharacterized protein [K14404]
  136521346: zinc finger CCCH domain-containing protein 45 [K14404]
  136521394: zinc finger CCCH domain-containing protein 45 [K14404]
  136527803: zinc finger CCCH domain-containing protein 45-like isoform X1 [K14404]
  136527948: zinc finger CCCH domain-containing protein 45-like [K14404]
  136514432: cleavage stimulation factor subunit 3 [K14408]
  136477275: RNA-binding protein 1-like [K14411]
  136542520: heterogeneous nuclear ribonucleoprotein 1-like isoform X1 [K14411]
  136496728: uncharacterized protein isoform X1 [K14416]
  136497266: uncharacterized protein isoform X1 [K14416]
  136531450: uncharacterized protein isoform X1 [K14416]
  136512159: protein ANTHESIS POMOTING FACTOR 1-like [K14962]
  136517343: protein ANTHESIS POMOTING FACTOR 1-like isoform X1 [K14962]
  136518260: protein ANTHESIS POMOTING FACTOR 1-like [K14962]
  136532114: protein ANTHESIS POMOTING FACTOR 1-like [K14962]
  136532316: protein ANTHESIS POMOTING FACTOR 1-like [K14962]
  136532317: protein ANTHESIS POMOTING FACTOR 1-like isoform X1 [K14962]
  136544914: protein ANTHESIS POMOTING FACTOR 1-like isoform X1 [K14962]
  136550749: protein ANTHESIS POMOTING FACTOR 1-like [K14962]
  136505326: uncharacterized protein [K15544; EC 3.1.3.16]
  136508682: uncharacterized protein [K15544; EC 3.1.3.16]
  136540632: DEAD-box ATP-dependent RNA helicase 38-like [K18655; EC 5.6.2.7]
  136552317: DEAD-box ATP-dependent RNA helicase 38-like [K18655; EC 5.6.2.7]
  136552324: DEAD-box ATP-dependent RNA helicase 38-like [K18655; EC 5.6.2.7]
  136552652: DEAD-box ATP-dependent RNA helicase 38 [K18655; EC 5.6.2.7]
  136515878: nucleoporin GLE1 [K18723]
